# RNA processing > RNA modification > adenosine deamination > TAD2-TAD3 tRNA adenosine deaminase complex > component TAD3

Organism: Carpinus fangiana
Source: MapMan bin assignment (PLAZA 5.0)

Genes assigned to this bin (1):
- Cfa007306

Identifier: 16.5.1.2.2
Parent bin: RNA processing > RNA modification > adenosine deamination > TAD2-TAD3 tRNA adenosine deaminase complex
